Phytohormone action > salicylic acid > conjugation and degradation > salicylic acid 3-hydroxylase (DLO)
Zoysia japonica ssp. nagirizaki, MapMan bin assignment (PLAZA 5.0)

Identifier: 11.8.3.4
Parent bin: Phytohormone action > salicylic acid > conjugation and degradation

Genes assigned to this bin (2):
- Zjn_sc00004.1.g08100.1.sm.mkhc
- Zjn_sc00023.1.g01090.1.sm.mkhc
